2-deoxy-D-ribose 1-phosphate degradation in Kandleria vitulina DSM 20405

Class: Carbohydrate degradation. Proteins placed by automatic annotation (unreviewed entries).

Sub-pathway: D-glyceraldehyde 3-phosphate and acetaldehyde from 2-deoxy-alpha-D-ribose 1-phosphate
Step 2 of 2: deoxyribose-phosphate aldolase (EC 4.1.2.4). Genes: deoC (IV49_GL000758, A0A0R2HNW6)
  2-deoxy-D-ribose 5-phosphate = D-glyceraldehyde 3-phosphate + acetaldehyde [RHEA:12821]
